MapMan bin: Protein biosynthesis > ribosome biogenesis > large ribosomal subunit (LSU) > LSU proteome > component RPL8
Species: Pisum sativum
Database: MapMan bin assignment (PLAZA 5.0)
Identifier: 17.1.2.1.7
Parent bin: Protein biosynthesis > ribosome biogenesis > large ribosomal subunit (LSU) > LSU proteome

Genes assigned to this bin (2):
- Psat2g155280
- Psat3g109880
